EMBL GEMs Bacillus cellulosilyticus DSM 2522: NAD Metabolism
Organism: Bacillus cellulosilyticus DSM 2522
5 reactions and 4 genes.
The model file names no subsystems; reactions are grouped by the subsystem or pathway that their identifiers have in BiGG, VMH, KEGG or MetaCyc, so a group may be only a fragment of its pathway.

reaction | equation | compartment | EC | gene rule | PMID
NMNHYD: Nicotinamide ribonucleotide phosphohydrolase | H2O + NMN → Phosphate + N Ribosylnicotinamide C11H15N2O5 | cytosol | 3.1.3.5 | WP_013490002.1 | -
PNP: Purine nucleoside phosphorylase | Phosphate + N Ribosylnicotinamide C11H15N2O5 ⇌ H+ + Nicotinamide + Alpha-D-Ribose 1-phosphate | cytosol | 2.4.2.1 | WP_013488152.1 or WP_013488388.1 or WP_013488389.1 | -
NP1: Nucleotide phosphatase | H+ + Nicotinate + Alpha-D-Ribose 1-phosphate → Phosphate + Nicotinate D-ribonucleoside | cytosol | 2.4.2.1 | WP_013488389.1 | -
NICRNS: Nicotinate D-ribonucleotide synthase (ATP) | ATP + Nicotinate D-ribonucleoside → ADP + H+ + Nicotinate D-ribonucleotide | cytosol | 2.7.1.173 | WP_013490002.1 | -
NT5C: 5'-nucleotidase | H2O + Nicotinate D-ribonucleotide → Phosphate + Nicotinate D-ribonucleoside | cytosol | 3.1.3.5 | WP_013490002.1 | -

Genes: WP_013490002.1, WP_013488389.1, WP_013488152.1, WP_013488388.1